A KEGG organism pathway
Organism: Actinobacillus suis ATCC 33415 (Prokaryotes > Bacteria > other Gammaproteobacteria > Actinobacillus)
Projected from a reference pathway through KEGG orthologs, so not all of it need apply to this organism.

Interactions and regulation (reference wiring, genes placed by orthology):
  Sulfate/Thiosulfate is linked to the complex of ASU1_07720 [cysA] + ASU1_07715 [cysW] + ASU1_07710 [cysU] (relation type not given).
  Orthophosphate is linked to the complex of pstB + ASU1_00540 [pstA] + ASU1_00535 [pstC] + ASU1_00525 [pstS] (relation type not given).
  Capsular polysaccharide is linked to the complex of ASU1_10165 [kpsM] + ASU1_10170 [kpsT] + ASU1_10160 [kpsE] (relation type not given).
  Lipopolysaccharide is linked to the complex of ASU1_10590 [wzt] + ASU1_10585 [wzm] (relation type not given).
  L-Arginine is linked to the complex of artP + ASU1_11070 [artQ] + artM + ASU1_11065 [artI] (relation type not given).
  Spermidine/Putrescine is linked to the complex of potA + potB + potC + ASU1_02335 [potD]/ASU1_11185 [potD] (relation type not given).
  Thiamine is linked to the complex of ASU1_07260 [thiQ] + thiP + ASU1_01000 [thiB] (relation type not given).
  Fe3+ is linked to the complex of fbpC + ASU1_04000 [afuB]/ASU1_10770 [afuB] + ASU1_04005 [afuA]/ASU1_10765 [afuA] (relation type not given).
  Molybdate is linked to the complex of ASU1_10175 [modF] + modC + modB + ASU1_01355 [modA] (relation type not given).
  L-Cystine is linked to the complex of ASU1_09275 [tcyC] + ASU1_09280 [tcyB] + ASU1_09285 [tcyA] (relation type not given).
  Lipoprotein is linked to the complex of ASU1_11305 [lolD] + ASU1_11300 [lolC_E_F]/ASU1_11310 [lolC_E_F] (relation type not given).
  Lipopolysaccharide is linked to the complex of ASU1_05380 [lptB] + ASU1_05915 [lptG] + ASU1_05910 [lptF] (relation type not given).
  Heme is linked to the complex of ASU1_10960 [ccmA] + ASU1_10965 [ccmB] + ASU1_10970 [ccmC] (relation type not given).
  Maltose/Maltodextrin is linked to the complex of ASU1_00660 [malK] + malG + malF + malE (relation type not given).
  Galactose oligosaccharide/Cyclomaltodextrin/Maltodextrin is linked to ASU1_00660 [malK] (relation type not given).
  Mannitol/D-Sorbitol is linked to ASU1_00660 [malK] (relation type not given).
  D-Methionine is linked to the complex of metN + ASU1_02105 [metI] + ASU1_02110 [metQ]/ASU1_02115 [metQ]/ASU1_02120 [metQ] (relation type not given).
  Oligopeptide is linked to the complex of ASU1_05715 [oppF] + ASU1_05720 [oppC] + ASU1_05725 [oppB] + ASU1_06485 [oppA] (relation type not given).
  Dipeptide/Heme/5-Aminolevulinate is linked to the complex of dppF + dppD + ASU1_06920 [dppC] + ASU1_06925 [dppB] + ASU1_04985 [dppA] group (ASU1_04985 [dppA], ASU1_06930 [dppA], ASU1_06935 [dppA], ASU1_11170 [dppA]) (relation type not given).
  alpha,alpha-Trehalose/Maltose is linked to ASU1_00660 [malK] (relation type not given).
  Phospholipid is linked to the complex of ASU1_00295 [mlaF] + ASU1_00300 [mlaE] + ASU1_00310 [mlaC] + ASU1_00305 [mlaD] + ASU1_00315 [mlaB] (relation type not given).
  Fe(III)hydroxamate is linked to the complex of ASU1_11195 [fhuD] + ASU1_11200 [fhuB] + ASU1_11190 [fhuC] (relation type not given).
  Zinc cation is linked to the complex of ASU1_02705 [znuC] + ASU1_02650 [znuB] + znuA (relation type not given).
  Fe2+/Manganese is linked to the complex of ASU1_01385 [sitB] + ASU1_06555 [sitD] + ASU1_06550 [sitC] + ASU1_01390 [sitA] (relation type not given).
  L-Arabinose is linked to the complex of araG + araH + ASU1_02095 [araF] (relation type not given).
  Methyl beta-D-galactoside is linked to the complex of ASU1_08875 [mglA] + mglC + ASU1_04780 [mglB]/ASU1_08870 [mglB] (relation type not given).
  D-Xylose is linked to the complex of ASU1_08160 [xylG] + ASU1_08165 [xylH] + xylF (relation type not given).
  AI-2/D-Ribose/D-Xylose is linked to the complex of ASU1_09310 [rbsA] + rbsC + ASU1_09300 [rbsB] (relation type not given).
  Cobalt ion is linked to the complex of ASU1_09525 [cbiQ] + ASU1_09520 [cbiM] + ASU1_09530 [cbiO] (relation type not given).
  Nickel is linked to the complex of ASU1_09525 [cbiQ] + ASU1_09520 [cbiM] + ASU1_09530 [cbiO] + ASU1_09510 [cbiK] (relation type not given).

Genes:
  ASU1_07705: sulfate-binding protein [K23163]
  ASU1_07710: sulfate transport system permease protein cysT [K02046]
  ASU1_07715: sulfate transport system permease protein cysW [K02047]
  ASU1_07720: sulfate/thiosulfate import ATP-binding protein cysA [K02045; EC 7.3.2.3]
  ASU1_01355: molybdate-binding periplasmic protein [K02020]
  modB (ASU1_01350): molybdate ABC transporter permease protein [K02018]
  modC (ASU1_01345): molybdate transporter ATP-binding protein [K02017; EC 7.3.2.5]
  ASU1_10175: putative molybdenum transport ATP-binding protein ModF [K05776]
  ASU1_04005: iron(III) transport system substrate-binding protein [K02012]
  ASU1_10765: iron ABC transporter periplasmic protein [K02012]
  ASU1_04000: iron(III) transport system permease [K02011]
  ASU1_10770: iron ABC transporter permease [K02011]
  fbpC (ASU1_10775): ferric transporter ATP-binding subunit [K02010; EC 7.2.2.7]
  ASU1_01000: thiamine-binding periplasmic protein [K02064]
  thiP (ASU1_07265): thiamine transporter membrane protein [K02063]
  ASU1_07260: thiamine transporter ATP-binding subunit [K02062; EC 7.6.2.15]
  ASU1_02335: spermidine/putrescine-binding periplasmic protein [K11069]
  ASU1_11185: spermidine/putrescine-binding periplasmic protein (SPBP) [K11069]
  potC (ASU1_05740): spermidine/putrescine ABC transporter membrane protein [K11070]
  potB (ASU1_05745): spermidine/putrescine ABC transporter membrane protein [K11071]
  potA (ASU1_05750): putrescine/spermidine ABC transporter ATPase protein [K11072; EC 7.6.2.11]
  malE (ASU1_00655): maltose ABC transporter periplasmic protein [K10108]
  malF (ASU1_00650): maltose transporter membrane protein [K10109]
  malG (ASU1_00645): maltose transporter permease [K10110]
  ASU1_00660: maltose/maltodextrin transporter ATP-binding protein [K10111; EC 7.5.2.-]
  ASU1_00310: organic solvent resistance ABC transporter auxiliary protein [K07323]
  ASU1_00305: hypothetical protein [K02067]
  ASU1_00300: hypothetical protein [K02066]
  ASU1_00315: hypothetical protein [K07122]
  ASU1_00295: ABC transporter ATP-binding protein [K02065]
  ASU1_09300: D-ribose transporter subunit RbsB [K10439]
  rbsC (ASU1_09305): ribose ABC transporter permease protein [K10440]
  ASU1_09310: D-ribose transporter ATP binding protein [K10441; EC 7.5.2.7]
  ASU1_09315: D-ribose pyranase [K06726; EC 5.4.99.62]
  ASU1_02095: RbsB protein [K10537]
  araH (ASU1_02085): L-arabinose transporter permease protein [K10538]
  araG (ASU1_02090): L-arabinose transporter ATP-binding protein [K10539; EC 7.5.2.12]
  ASU1_04780: D-galactose-binding periplasmic protein [K10540]
  ASU1_08870: methyl-galactoside ABC transporter galactose-binding periplasmic protein MglB [K10540]
  mglC (ASU1_08880): beta-methylgalactoside transporter inner membrane component [K10541]
  ASU1_08875: galactose/methyl galaxtoside transporter ATP-binding protein [K10542; EC 7.5.2.11]
  xylF (ASU1_08155): D-xylose transporter subunit XylF [K10543]
  ASU1_08165: D-xylose transport system permease [K10544]
  ASU1_08160: xylose transporter ATP-binding subunit [K10545; EC 7.5.2.10]
  ASU1_00525: phosphate-binding periplasmic protein [K02040]
  ASU1_00535: phosphate transport system permease protein PstC [K02037]
  ASU1_00540: phosphate transport system permease protein PstA [K02038]
  pstB (ASU1_00545): phosphate transporter ATP-binding protein [K02036; EC 7.3.2.1]
  ASU1_11065: amino acid ABC transporter periplasmic protein [K09997]
  artM (ASU1_11075): arginine transporter permease subunit ArtM [K09998]
  ASU1_11070: arginine transporter permease subunit ArtQ [K09999]
  artP (ASU1_11060): arginine transporter ATP-binding subunit [K10000; EC 7.4.2.1]
  ASU1_09285: amino-acid ABC transporter-binding protein [K02424]
  ASU1_09280: amino-acid ABC transporter permease protein [K10009]
  ASU1_09275: phosphate ABC transporter ATP-binding protein [K10010; EC 7.4.2.1]
  ASU1_02110: outer membrane lipoprotein 1 [K02073]
  ASU1_02115: outer membrane lipoprotein 2 [K02073]
  ASU1_02120: DL-methionine transporter substrate-binding subunit/outer membrane lipoprotein 3 (PLP3) [K02073]
  ASU1_02105: D-methionine transport system permease protein MetI [K02072]
  metN (ASU1_02100): DL-methionine transporter ATP-binding subunit [K02071]
  ASU1_06485: oligopeptide ABC transporter periplasmic oligopeptide-binding protein [K15580]
  ASU1_05725: alkaline phosphatase [K15581]
  ASU1_05720: oligopeptide ABC transporter permease [K15582]
  ASU1_05715: ABC transporter ATP-binding protein [K10823, K15583]
  ASU1_04985: heme-binding protein A [K12368]
  ASU1_06930: dipeptide transport protein [K12368]
  ASU1_06935: dipeptide transport protein [K12368]
  ASU1_11170: Heme-binding protein A [K12368]
  ASU1_06925: dipeptide transport system permease [K12369]
  ASU1_06920: dipeptide transporter permease DppC [K12370]
  dppD (ASU1_06915): dipeptide transporter ATP-binding subunit [K12371]
  dppF (ASU1_06910): dipeptide transporter ATP-binding subunit [K12372]
  ASU1_04765: peptide ABC transporter substrate-binding protein [K19226]
  ASU1_04760: peptide transport system permease protein SapB [K19227]
  ASU1_04755: peptide ABC transporter permease [K19228]
  ASU1_04750: peptide transport system ATP-binding protein SapD [K19229]
  ASU1_00590: peptide transport system ATP-binding protein SapF [K19230]
  ASU1_11195: Fe+3-hydroxymate ABC transporter substrate-binding protein [K23227]
  ASU1_11200: iron-hydroxamate transporter permease subunit [K23228]
  ASU1_11190: ABC-type cobalamin/Fe3+-siderophores transportsystems, ATPase components [K10829; EC 7.2.2.16]
  znuA (ASU1_10485): high-affinity zinc transporter periplasmic component [K09815]
  ASU1_02650: high-affinity zinc uptake system membrane protein ZnuB [K09816]
  ASU1_02705: high-affinity zinc uptake system ATP-binding protein ZnuC [K09817; EC 7.2.2.20]
  ASU1_01390: iron (chelated) ABC transporter, periplasmic-binding protein [K11604]
  ASU1_06550: iron (chelated) transport system membrane protein [K11605]
  ASU1_06555: iron transporter membrane protein [K11606]
  ASU1_01385: chelated iron transporter ATP-binding protein [K11607]
  ASU1_09520: cobalt transport protein CbiM [K02007]
  ASU1_09525: ABC transporter permease [K02008]
  ASU1_09530: ABC transporter ATP-binding protein [K02006]
  ASU1_09510: periplasmic binding protein CbiK [K10094]
  ASU1_09515: putative cytoplasmic membrane protein CbiL [K16915]
  ASU1_10160: capsule polysaccharide export inner-membrane protein [K10107]
  ASU1_10165: capsule polysaccharide export inner-membrane protein [K09688]
  ASU1_10170: ATP-binding protein [K09689; EC 7.6.2.12]
  ASU1_10585: putative ABC-transporter [K09690]
  ASU1_10590: ABC transporter [K09691; EC 7.5.2.14]
  ASU1_11300: outer membrane-specific lipoprotein transporter subunit LolE [K09808]
  ASU1_11310: lipoprotein releasing system transmembrane protein [K09808]
  ASU1_11305: Lipoprotein-releasing system ATP-binding protein lolD [K09810; EC 7.6.2.-]
  ASU1_10975: heme exporter protein D [K02196]
  ASU1_10970: heme exporter protein C [K02195]
  ASU1_10965: heme exporter protein B [K02194]
  ASU1_10960: cytochrome c biogenesis protein CcmA [K02193; EC 7.6.2.5]
  ASU1_05910: hypothetical protein [K07091]
  ASU1_05915: lipopolysaccharide ABC transporter permease [K11720]
  ASU1_05380: ABC transporter ATP-binding protein [K06861; EC 7.5.2.5]
  ftsX (ASU1_11110): cell division ABC transporter subunit FtsX [K09811]
  ASU1_11105: cell division ATP-binding protein FtsE [K09812]
  ASU1_02800: lipid transporter ATP-binding/permease protein [K11085; EC 7.5.2.6]
  ASU1_10750: toxin RTX-I translocation ATP-binding protein [K11004]
  ASU1_00760: ABC transporter ATP-binding protein [K18893]
  ASU1_06340: cysteine/glutathione ABC transporter membrane/ATP-binding protein [K12541]
  ASU1_04865: cysteine/glutathione ABC transporter membrane/ATP-binding component [K16012]
  ASU1_04870: cysteine/glutathione ABC transporter membrane/ATP-binding component [K16013]
  ASU1_03655: putative macrolide-specific ABC-type efflux carrier [K05685; EC 7.6.2.-]
  ASU1_08370: macrolide ABC transporter ATP-binding protein/permease [K05685; EC 7.6.2.-]
  ASU1_00960: hypothetical protein [K02471]
  ASU1_03990: ABC transporter ATP-binding protein [K02471]

The pathway described above: ABC transporters - Actinobacillus suis ATCC 33415
KEGG pathway ass02010
Class: Environmental Information Processing > Membrane transport
